MapMan bin: Cell cycle organisation > mitosis and meiosis > chromatin condensation > condensin I/II complex > component CAP-C/SMC4
Species: Brassica napus
Database: MapMan bin assignment (PLAZA 5.0)
Identifier: 13.3.1.1.1
Parent bin: Cell cycle organisation > mitosis and meiosis > chromatin condensation > condensin I/II complex

Genes assigned to this bin (2):
- A06p40240
- C07p37860
